Oryzalexin A-F biosynthesis

Organism: Quercus suber
Source: Plant Reactome R-QSU-1119371; GO: diterpene phytoalexin biosynthetic process (GO:0051502)

Inferred computationally, by protein orthology, from the curated rice pathway; names of forms and residue numbers follow that pathway's proteins.

Part of: Secondary metabolism

Steps:

Step 1. ent-sandaracopimaradiene synthase
ent-copalyl diphosphate -> ent-sandaracopimaradiene + PPi
Location: plastid stroma
Catalyst: LOC112027063, carbon-oxygen lyase activity, acting on phosphates (EC 4.2.3)
Where:
  ent-copalyl diphosphate = 5beta,9alpha,10alpha-labda-8(20),13-dien-15-yl diphosphate
  ent-sandaracopimaradiene = ent-sandaracopimara-8(14),15-diene

Members (1): LOC112027063